MED12: predicted functional interactions
Reactome functional interaction network. Organism: Homo sapiens.

- MED12 has a predicted functional interaction (classifier score) with FBXW7 (0.88), KAT2A (0.92), MED12L (0.88), PTBP1 (0.88), SMARCC2 (0.90), TADA2A (0.91), TP53BP1 (0.91), TRRAP (0.95).